# Polyketide sugar unit biosynthesis - Pseudomonas tolaasii
KEGG pathway ptol00523
Organism: Pseudomonas tolaasii (Prokaryotes > Bacteria > other Gammaproteobacteria > Pseudomonas)
The steps and any description are KEGG's general ones. This genome's genes are matched to them by orthology.
Class: Metabolism > Metabolism of terpenoids and polyketides

[dTDP-L-Rha biosynthesis, Glc-1P => dTDP-L-Rha (module M00793, complete in this genome)]
1. D-Glucose 1-phosphate => dTDP-glucose. dTTP + D-Glucose 1-phosphate <=> Diphosphate + dTDP-glucose (R02328, EC 2.7.7.24). Catalysed by glucose-1-phosphate thymidylyltransferase: rfbA (I7845_21055), rfbA (I7845_21130).
2. dTDP-glucose => dTDP-4-oxo-6-deoxy-D-glucose. dTDP-glucose <=> dTDP-4-oxo-6-deoxy-D-glucose + H2O (R06513, EC 4.2.1.46). Catalysed by dTDP-glucose 4,6-dehydratase: rfbB (I7845_21140), rfbB (I7845_01400).
3. dTDP-4-oxo-6-deoxy-D-glucose <=> dTDP-4-dehydro-beta-L-rhamnose (R06514, EC 5.1.3.13). Catalysed by dTDP-4-dehydrorhamnose 3,5-epimerase: rfbC (I7845_21050), rfbC (I7845_21125).
4. dTDP-4-dehydro-beta-L-rhamnose => dTDP-L-rhamnose. dTDP-L-rhamnose + NADP+ <=> dTDP-4-dehydro-beta-L-rhamnose + NADPH + H+ (R02777, EC 1.1.1.133). Catalysed by dTDP-4-dehydrorhamnose reductase: rfbD (I7845_21060), rfbD (I7845_21135), I7845_25740.

[Compounds on the reference map, across all species]
D-Glucose 1-phosphate; dTDP-4-dehydro-beta-L-rhamnose; dTDP-glucose; dTDP-6-deoxy-beta-L-talose; dTDP-L-rhamnose; dTDP-4-amino-4,6-dideoxy-D-glucose; dTDP-D-glucuronate; dTDP-3,4-dioxo-2,6-dideoxy-D-glucose; dTDP-D-fucose; dTDP-4-dimethylamino-4,6-dideoxy-5-C-methyl-D-allose; dTDP-4-oxo-5-C-methyl-L-rhamnose; dTDP-4-amino-4,6-dideoxy-5-C-methyl-D-allose; dTDP-4-oxo-6-deoxy-D-glucose; dTDP-3-oxo-6-deoxy-D-glucose; dTDP-3-oxo-4,6-dideoxy-D-glucose; dTDP-3-amino-3,4,6-trideoxy-D-glucose; dTDP-D-desosamine; dTDP-6-deoxy-D-allose; dTDP-3-methyl-4-oxo-2,6-dideoxy-L-allose; dTDP-L-mycarose; Maltol; dTDP-L-megosamine; dTDP-L-olivose; dTDP-L-oleandrose; dTDP-4-oxo-2,6-dideoxy-D-glucose; dTDP-3-amino-3,6-dideoxy-D-glucose; dTDP-4-oxo-6-deoxy-D-allose; dTDP-4-oxo-2,6-dideoxy-L-mannose; dTDP-4-oxo-2,6-dideoxy-D-allose; dTDP-D-mycaminose; dTDP-3-amino-2,3,6-trideoxy-4-keto-D-glucose; dTDP-5-dimethyl-L-lyxose; dTDP-3-oxo-2,6-dideoxy-D-glucose; dTDP-2,6-dideoxy-D-kanosamine; dTDP-D-angolosamine; dTDP-4-oxo-2,3,6-trideoxy-D-glucose; dTDP-4-amino-2,3,4,6-tetradeoxy-D-glucose; dTDP-D-forosamine; dTDP-3-methyl-4-oxo-2,6-dideoxy-D-glucose; dTDP-3-amino-3,6-dideoxy-alpha-D-galactopyranose; dTDP-3-dimethylamino-3,6-dideoxy-alpha-D-galactopyranose; dTDP-3-dehydro-6-deoxy-alpha-D-galactopyranose; dTDP-3-acetamido-3,6-dideoxy-alpha-D-galactopyranose; dTDP-alpha-D-fucofuranose; dTDP-3-O-methyl-4-oxo-2,6-dideoxy-L-mannose; dTDP-3-N,N-dimethylamino-2,3,6-trideoxy-4-keto-D-glucose; dTDP-3-N,N-dimethylamino-4-oxo-2,3,6-trideoxy-L-allose; dTDP-4-hydroxyamino-4,6-dideoxy-alpha-D-glucose; dTDP-4-deoxy-4-thio-alpha-D-digitoxose; dTDP-3-O-methyl-beta-L-rhamnose; dTDP-4-oxo-alpha-D-xylose; dTDP-4-oxo-2-deoxy-alpha-D-pentos-2-ene; dTDP-4-oxo-2-deoxy-beta-L-xylose; dTDP-4-amino-2,4-dideoxy-beta-L-xylose; dTDP-4-methylamino-2,4-dideoxy-beta-L-xylose; dTDP-4-ethylamino-3-O-methyl-2,4-dideoxy-L-threo-pentopyranose; dTDP-3-methyl-4-oxo-alpha-D-ribopyranose; dTDP-madurosamine

[Modules complete in this genome]
- dTDP-L-Rha biosynthesis, Glc-1P => dTDP-L-Rha (M00793)

[Related pathways]
- Novobiocin biosynthesis; Amino sugar and nucleotide sugar metabolism; Streptomycin biosynthesis
